# Pentose phosphate pathway - Pollutimonas thiosulfatoxidans
KEGG pathway pus00030
Organism: Pollutimonas thiosulfatoxidans (Prokaryotes > Bacteria > Betaproteobacteria > Pollutimonas)
Derived from the reference map by orthology, which does not show that the pathway is active here.
Only part of this genome's gene assignments is listed here.
Class: Metabolism > Carbohydrate metabolism

## Pentose phosphate pathway, oxidative phase, glucose-6P => ribulose-5P (module M00006, complete in this genome)
Step 1: beta-D-Glucose 6-phosphate => D-Glucono-1,5-lactone 6-phosphate. beta-D-Glucose 6-phosphate + NADP+ <=> D-Glucono-1,5-lactone 6-phosphate + NADPH + H+ (R02736, EC 1.1.1.363, 1.1.1.49). Catalysed by glucose-6-phosphate 1-dehydrogenase: zwf (CKA81_05670), zwf (CKA81_08290). Alternatively: beta-D-Glucose 6-phosphate + NAD+ <=> D-Glucono-1,5-lactone 6-phosphate + NADH + H+ (R10907, EC 1.1.1.363). Catalysed by glucose-6-phosphate 1-dehydrogenase: zwf.
Step 2: D-Glucono-1,5-lactone 6-phosphate => 6-Phospho-D-gluconate. D-Glucono-1,5-lactone 6-phosphate + H2O <=> 6-Phospho-D-gluconate (R02035, EC 3.1.1.31). Catalysed by 6-phosphogluconolactonase: pgl (CKA81_08295).
Step 3: 6-Phospho-D-gluconate => D-Ribulose 5-phosphate. 6-Phospho-D-gluconate + NADP+ <=> D-Ribulose 5-phosphate + CO2 + NADPH + H+ (R01528, EC 1.1.1.44). Catalysed by 6-phosphogluconate dehydrogenase: gnd (CKA81_05665). Alternatively: 6-Phospho-D-gluconate + NAD+ <=> D-Ribulose 5-phosphate + CO2 + NADH + H+ (R10221, EC 1.1.1.343). Catalysed by 6-phosphogluconate dehydrogenase: gnd.

## Pentose phosphate pathway, non-oxidative phase, fructose-6P => ribose-5P (module M00007, complete in this genome)
Step 1: D-Fructose 6-phosphate + D-Glyceraldehyde 3-phosphate <=> D-Erythrose 4-phosphate + D-Xylulose 5-phosphate (R01067, EC 2.2.1.1). Catalysed by transketolase: tkt (CKA81_00960).
Step 2: D-Erythrose 4-phosphate + D-Fructose 6-phosphate <=> Sedoheptulose 7-phosphate + D-Glyceraldehyde 3-phosphate. Sedoheptulose 7-phosphate + D-Glyceraldehyde 3-phosphate <=> D-Erythrose 4-phosphate + D-Fructose 6-phosphate (R08575, EC 2.2.1.2). Catalysed by transaldolase: tal (CKA81_09380).
Step 3: Sedoheptulose 7-phosphate + D-Glyceraldehyde 3-phosphate <=> D-Ribose 5-phosphate + D-Xylulose 5-phosphate (R01641, EC 2.2.1.1). Catalysed by transketolase: tkt.
Step 4: D-Xylulose 5-phosphate <=> D-Ribulose 5-phosphate. Reaction R01529.
Step 5: D-Ribulose 5-phosphate <=> D-Ribose 5-phosphate. Reaction R01056.

## Pentose phosphate pathway (Pentose phosphate cycle) (module M00004, partly present)
Step 1: beta-D-Glucose 6-phosphate => D-Glucono-1,5-lactone 6-phosphate. Reaction R02736 (zwf), as in step 1 of module M00006. Alternatively: Reaction R10907 (zwf), as in step 1 of module M00006.
Step 2: D-Glucono-1,5-lactone 6-phosphate => 6-Phospho-D-gluconate. Reaction R02035 (pgl), as in step 2 of module M00006.
Step 3: 6-Phospho-D-gluconate => D-Ribulose 5-phosphate. Reaction R01528 (gnd), as in step 3 of module M00006. Alternatively: Reaction R10221 (gnd), as in step 3 of module M00006.
Step 4: D-Ribulose 5-phosphate <=> D-Xylulose 5-phosphate. Reaction R01529.
Step 5: From the product of step 3: D-Ribulose 5-phosphate <=> D-Ribose 5-phosphate. Reaction R01056.
Step 6: D-Ribose 5-phosphate + D-Xylulose 5-phosphate <=> Sedoheptulose 7-phosphate + D-Glyceraldehyde 3-phosphate. Reaction R01641 (tkt), as in step 3 of module M00007.
Step 7: Sedoheptulose 7-phosphate + D-Glyceraldehyde 3-phosphate <=> D-Erythrose 4-phosphate + D-Fructose 6-phosphate. Reaction R08575 (tal), as in step 2 of module M00007.
Step 8: D-Erythrose 4-phosphate + D-Xylulose 5-phosphate <=> D-Fructose 6-phosphate + D-Glyceraldehyde 3-phosphate. Reaction R01067 (tkt), as in step 1 of module M00007.
Step 9: D-Fructose 6-phosphate <=> alpha-D-Glucose 6-phosphate. alpha-D-Glucose 6-phosphate <=> D-Fructose 6-phosphate (R13199, EC 5.3.1.9). Catalysed by glucose-6-phosphate isomerase: CKA81_13445.
Step 10: alpha-D-Glucose 6-phosphate <=> beta-D-Glucose 6-phosphate (R02739, EC 5.3.1.9). Catalysed by glucose-6-phosphate isomerase: CKA81_13445.

## Further reactions
- 2-Dehydro-3-deoxy-6-phospho-D-gluconate <=> D-Glyceraldehyde 3-phosphate + Pyruvate (R05605, EC 4.1.2.14). Catalysed by 2-dehydro-3-deoxyphosphogluconate aldolase / (4S)-4-hydroxy-2-oxoglutarate aldolase: CKA81_08245.
- D-Fructose 1,6-bisphosphate => D-Fructose 6-phosphate. D-Fructose 1,6-bisphosphate + H2O <=> D-Fructose 6-phosphate + Orthophosphate (R00762, EC 3.1.3.11). Catalysed by fructose-1,6-bisphosphatase I: CKA81_07565.
- alpha-D-Glucose 6-phosphate <=> beta-D-Fructose 6-phosphate (R02740, EC 5.3.1.9). Catalysed by glucose-6-phosphate isomerase: CKA81_13445.
- D-Gluconic acid => 6-Phospho-D-gluconate. ATP + D-Gluconic acid <=> ADP + 6-Phospho-D-gluconate (R01737, EC 2.7.1.12). Catalysed by gluconokinase: CKA81_14185.
- D-Gluconic acid <=> 2-Keto-D-gluconic acid. D-Gluconic acid + NADP+ <=> 2-Keto-D-gluconic acid + NADPH + H+ (R01739, EC 1.1.1.215). Catalysed by glyoxylate/hydroxypyruvate/2-ketogluconate reductase: CKA81_01410.
- D-Ribose 1,5-bisphosphate => 5-Phospho-alpha-D-ribose 1-diphosphate. D-Ribose 1,5-bisphosphate + ATP <=> 5-Phospho-alpha-D-ribose 1-diphosphate + ADP (R06836, EC 2.7.4.23). Catalysed by ribose 1,5-bisphosphokinase: phnN (CKA81_15360).

## Modules complete in this genome
- Pentose phosphate pathway, oxidative phase, glucose-6P => ribulose-5P (M00006)
- Pentose phosphate pathway, non-oxidative phase, fructose-6P => ribose-5P (M00007)
